Cholesterol biosynthesis 1 (Bloch pathway) in Panthera pardus
Subsystem of 9691 (GEMsforTrophicLevels), a genome-scale metabolic model of Panthera pardus. It holds 27 reactions and 19 genes.

reaction | equation | compartment | EC | gene rule | PMID
HMR_1440 | 2 H+ + HMG-CoA + 2 NADPH => (R)-mevalonate + CoA + 2 NADP+ | cytosol | 1.1.1.34 | HMGCR | 10698924, 11108725, 12454262, 3745272, 3883347
HMR_1445 | (R)-mevalonate + ATP => (R)-5-phosphomevalonate + ADP + H+ | cytosol | 2.7.1.36 | MVK | 1377680, 14730012, 11108725, 11111075, 12121718, 17180682, 7904598
HMR_1448 | (R)-5-diphosphomevalonate + ADP <=> (R)-5-phosphomevalonate + ATP | cytosol | 2.7.4.2 | PMVK | 16519518, 14729858, 10191291, 11108725, 12121718, 17180682, 8663599
HMR_1454 | isopentenyl-pPP => dimethylallyl-PP | cytosol | 5.3.3.2 | IDI1 | 8806705, 11108725, 12121718, 17180682
HMR_1465: Farnesyl-Diphosphate:Farnesyl-Diphosphate Farnesyltransferase | PPi + presqualene-PP <=> 2 farnesyl-PP | cytosol | 2.5.1.21 | FDFT1 | 10896663, 11108725, 1527001, 17180682, 7864626, 8509416
HMR_1467: Presqualene-Diphosphate Diphosphate-Lyase (Reducing, Squalene-Forming) | H+ + NADPH + presqualene-PP => NADP+ + PPi + squalene | cytosol | 2.5.1.21 | FDFT1 | 10896663, 10449533, 1527001, 7864626, 8509416
HMR_1470 | H+ + NADPH + O2 + squalene => H2O + NADP+ + squalene 2,3-oxide | cytosol | 1.14.13.132 | SQLE | 10666321, 10484604, 11108725, 7946524, 8993542
HMR_1473 | squalene 2,3-oxide => lanosterol | cytosol | 5.4.99.7 | LSS | 8593458, 5918048, 10484604, 11108725, 7639730, 7946524, 8993542
HMR_1477: Sterol 14Alpha-Demethylase | H+ + lanosterol + NADPH + O2 => 4,4-dimethyl-14alpha-hydroxymethyl-5alpha-cholesta-8,24-dien-3beta-ol + H2O + NADP+ | cytosol | 1.14.13.70 | CYP51A1 | -
HMR_1478: Sterol 14Alpha-Demethylase | 4,4-dimethyl-14alpha-hydroxymethyl-5alpha-cholesta-8,24-dien-3beta-ol + H+ + NADPH + O2 => 4,4-dimethyl-14alpha-formyl-5alpha-cholesta-8,24-dien-3beta-ol + 2 H2O + NADP+ | cytosol | 1.14.13.70 | CYP51A1 | -
HMR_1479: Sterol 14Alpha-Demethylase | 4,4-dimethyl-14alpha-formyl-5alpha-cholesta-8,24-dien-3beta-ol + NADPH + O2 => 4,4-dimethyl-5alpha-cholesta-8,14,24-trien-3beta-ol + formate + H2O + NADP+ | cytosol | 1.14.13.70 | CYP51A1 | 11111101
HMR_1484 | 4,4-dimethyl-5alpha-cholesta-8,14,24-trien-3beta-ol + H+ + NADPH => 14-demethyllanosterol + NADP+ | cytosol | 1.3.1.70 | LBR | 16784888, 11969204, 7946524
HMR_1490: Methylsterol Monooxygenase | 14-demethyllanosterol + H+ + NADPH + O2 => 4alpha-hydroxymethyl-4beta-methyl-5alpha-cholesta-8,24-dien-3beta-ol + H2O + NADP+ | cytosol | 1.14.13.72 | FAXDC2 or MSMO1 | -
HMR_1493: Methylsterol Monooxygenase | 4alpha-hydroxymethyl-4beta-methyl-5alpha-cholesta-8,24-dien-3beta-ol + H+ + NADPH + O2 => 4alpha-formyl-4beta-methyl-5alpha-cholesta-8,24-dien-3beta-ol + 2 H2O + NADP+ | cytosol | 1.14.13.72 | FAXDC2 or MSMO1 | -
HMR_1494: Methylsterol Monooxygenase | 4alpha-formyl-4beta-methyl-5alpha-cholesta-8,24-dien-3beta-ol + H+ + NADPH + O2 => 4alpha-carboxy-4beta-methyl-5alpha-cholesta-8,24-dien-3beta-ol + H2O + NADP+ | cytosol | 1.14.13.72 | FAXDC2 or MSMO1 | -
HMR_1495: 3Beta-Hydroxysteroid-4Alpha-Carboxylate 3-Dehydrogenase (Decarboxylating) | 4alpha-carboxy-4beta-methyl-5alpha-cholesta-8,24-dien-3beta-ol + NADP+ => 3-keto-4-methylzymosterol + CO2 + H+ + NADPH | cytosol | 1.1.1.170 | ENSPPRG00000003407 or NSDHL | 10369263, 11969204, 12837764, 14506130, 7946524
HMR_1500: 3Beta-Hydroxysteroid 3-Dehydrogenase | 3-keto-4-methylzymosterol + 3 H+ + NADP+ <=> 4alpha-methylzymosterol + NADPH | cytosol | 1.1.1.270 | HSD17B7 | 11969204, 10544267, 12732193, 12829805
HMR_1502: Methylsterol Monooxygenase | 4alpha-methylzymosterol + H+ + NADPH + O2 => 4alpha-hydroxymethyl-5alpha-cholesta-8,24-dien-3beta-ol + H2O + NADP+ | cytosol | 1.14.13.72 | FAXDC2 or MSMO1 | -
HMR_1503: Methylsterol Monooxygenase | 4alpha-hydroxymethyl-5alpha-cholesta-8,24-dien-3beta-ol + H+ + NADPH + O2 => 4alpha-formyl-5alpha-cholesta-8,24-dien-3beta-ol + 2 H2O + NADP+ | cytosol | 1.14.13.72 | FAXDC2 or MSMO1 | -
HMR_1504: Methylsterol Monooxygenase | 4alpha-formyl-5alpha-cholesta-8,24-dien-3beta-ol + H+ + NADPH + O2 => 4alpha-carboxy-5alpha-cholesta-8,24-dien-3beta-ol + H2O + NADP+ | cytosol | 1.14.13.72 | FAXDC2 or MSMO1 | -
HMR_1505: 3Beta-Hydroxysteroid-4Alpha-Carboxylate 3-Dehydrogenase (Decarboxylating) | 4alpha-carboxy-5alpha-cholesta-8,24-dien-3beta-ol + NADP+ => 5alpha-cholesta-8,24-dien-3-one + CO2 + H+ + NADPH | cytosol | 1.1.1.170 | ENSPPRG00000003407 or NSDHL | 14506130
HMR_1509: 3Beta-Hydroxysteroid 3-Dehydrogenase | 5alpha-cholesta-8,24-dien-3-one + H+ + NADPH => NADP+ + zymosterol | cytosol | 1.1.1.270 | HSD17B7 | 11969204
HMR_1512 | zymosterol => 5alpha-cholesta-7,24-dien-3beta-ol | cytosol | 5.3.3.5 | EBP | 10391218, 10391219, 12133002, 2422166, 7946524
HMR_1516: HMR 1516 | 5alpha-cholesta-7,24-dien-3beta-ol + H+ + NADPH + O2 => 7-dehydrodesmosterol + 2 H2O + NADP+ | cytosol | 1.14.21.6 | SC5D or ENSPPRG00000016733 | 12189593, 12812989, 11969204
HMR_1519 | 7-dehydrodesmosterol + H+ + NADPH => desmosterol + NADP+ | cytosol | 1.3.1.21 | DHCR7 | 9465114, 15670717, 11111101
HMR_1526 | desmosterol + H+ + NADPH => cholesterol + NADP+ | cytosol | 1.3.1.72 | DHCR24 | 11519011, 15670717, 7946524, 9465114
HMR_1496 | 4alpha-carboxy-4beta-methyl-5alpha-cholesta-8,24-dien-3beta-ol + NAD+ => 3-keto-4-methylzymosterol + CO2 + H+ + NADH | cytosol | 1.1.1.170 | ENSPPRG00000003407 or NSDHL | 14506130, 10369263, 11969204, 12837764, 7946524